MapMan bin: Nucleotide metabolism > purines > phosphotransfers > guanylate kinase
Species: Olea europaea
Database: MapMan bin assignment (PLAZA 5.0)
Identifier: 6.1.4.2
Parent bin: Nucleotide metabolism > purines > phosphotransfers

Genes assigned to this bin (4):
Oeu008130.1 Oeu023656.1 Oeu033152.2 Oeu037674.1
